Path2Models BMID000000141615: Glyoxylate and dicarboxylate metabolism
Organism: Treponema paraluiscuniculi (strain Cuniculi A)
9 reactions and 6 genes.
The model assigns no subsystems; reactions are grouped by the KEGG pathway of their KEGG reaction, so a group may be only a fragment of its pathway. Arrows are two-way because the pipeline did not curate directions.

reaction | equation | compartment | EC | gene rule | PMID
4-hydroxy-2-oxoglutarate glyoxylate-lyase (pyruvate-forming) | pyruvate + glyoxylate <-> 4-hydroxy-2-oxoglutarate(2-) | intracellular | 4.1.1.3, 4.1.2.14, 4.1.3.16 | TPCCA_0568 or MetaCyc_GJC6_589_MONOMER | -
2-Phosphoglycolate phosphohydrolase | H2O + 2-phosphonatoglycolate(3-) <-> glycolate + phosphate | intracellular | 3.1.3.18 | TPCCA_0554 or MetaCyc_GJC6_574_MONOMER | -
citrate hydro-lyase (cis-aconitate-forming) | H2O + cis-aconitate(3-) <-> citrate | intracellular | 4.2.1.3, 4.2.1.4 | - | -
acetyl-CoA:oxaloacetate C-acetyltransferase (thioester-hydrolysing) | H2O + acetyl-CoA(4-) + oxaloacetate <-> H(+) + CoA + citrate | intracellular | 2.3.3.1, 2.3.3.3, 4.1.3.7 | - | -
10-Formyltetrahydrofolate amidohydrolase | H2O + 10-formyltetrahydrofolate(2-) <-> H(+) + formate + (6S)-5,6,7,8-tetrahydrofolate | intracellular | 3.5.1.10 | - | -
5,10-Methylenetetrahydrofolate:glycine hydroxymethyltransferase | (6R)-5,10-methylenetetrahydrofolate + H2O + glycine <-> L-serine + (6S)-5,6,7,8-tetrahydrofolate | intracellular | 2.1.2.1 | TPCCA_0329 or MetaCyc_GJC6_340_MONOMER | -
L-Serine:glyoxylate aminotransferase | L-serine + glyoxylate <-> glycine + 3-hydroxypyruvate | intracellular | 2.6.1.45 | TPCCA_0329 | -
glycine synthase | glycine + (6S)-5,6,7,8-tetrahydrofolate + NAD(+) <-> NADH(2-) + CO(2) + NH4(+) + (6R)-5,10-methylenetetrahydrofolate | intracellular | 1.4.4.2, 1.8.1.4, 2.1.2.10 | - | -
(S)-malate:NAD+ oxidoreductase | H(+) + NADH(2-) + oxaloacetate <-> NAD(+) + (S)-malate | intracellular | 1.1.1.299, 1.1.1.37, 1.1.1.38 | - | -

Genes: TPCCA_0329, MetaCyc_GJC6_340_MONOMER, TPCCA_0568, MetaCyc_GJC6_589_MONOMER, TPCCA_0554, MetaCyc_GJC6_574_MONOMER